Biotin biosynthesis in Solemya elarraichensis gill symbiont

Class: Cofactor biosynthesis. Proteins placed by automatic annotation (unreviewed entries).

Sub-pathway: 7,8-diaminononanoate from 8-amino-7-oxononanoate (SAM route)
Step 1 of 1: adenosylmethionine--8-amino-7-oxononanoate transaminase (EC 2.6.1.62). Genes: bioA (BOW52_05435, A0A1T2L6Q8)
  (8S)-8-amino-7-oxononanoate + S-adenosyl-L-methionine = S-adenosyl-4-methylsulfanyl-2-oxobutanoate + (7R,8S)-7,8-diammoniononanoate [RHEA:16861]

Sub-pathway: biotin from 7,8-diaminononanoate
Step 1 of 2: dethiobiotin synthase (EC 6.3.3.3). Genes: bioD (BOW52_04570, A0A1T2L8K2)
  (7R,8S)-7,8-diammoniononanoate + CO2 + ATP = (4R,5S)-dethiobiotin + ADP + phosphate + 3 H(+) [RHEA:15805]
Step 2 of 2: biotin synthase (EC 2.8.1.6). Genes: bioB (BOW52_04550, A0A1T2L8T8)
  (4R,5S)-dethiobiotin + (sulfur carrier)-SH + 2 reduced [2Fe-2S]-[ferredoxin] + 2 S-adenosyl-L-methionine = (sulfur carrier)-H + biotin + 2 5'-deoxyadenosine + 2 L-methionine + 2 oxidized [2Fe-2S]-[ferredoxin] [RHEA:22060]

Not placed at a step:
Member: malonyl-[acyl-carrier protein] O-methyltransferase (EC 2.1.1.197). Genes: bioC (BOW52_04565, A0A1T2L8K4)
  malonyl-[ACP] + S-adenosyl-L-methionine = malonyl-[ACP] methyl ester + S-adenosyl-L-homocysteine [RHEA:17105]
Member: 8-amino-7-oxononanoate synthase (EC 2.3.1.47). Genes: bioF (BOW52_04555, A0A1T2L8N0)
  6-carboxyhexanoyl-[ACP] + L-alanine + H(+) = (8S)-8-amino-7-oxononanoate + holo-[ACP] + CO2 [RHEA:42288]
Member: pimeloyl-[acyl-carrier protein] methyl ester esterase (EC 3.1.1.85). Genes: bioH (BOW52_04560, A0A1T2L937)
  6-carboxyhexanoyl-[ACP] methyl ester + H2O = 6-carboxyhexanoyl-[ACP] + methanol + H(+) [RHEA:42700]
